EMBL GEMs Mesorhizobium australicum B5P: Murein Biosynthesis
Organism: Mesorhizobium australicum B5P
11 reactions and 8 genes.
The model file names no subsystems; reactions are grouped by the subsystem or pathway that their identifiers have in BiGG, VMH, KEGG or MetaCyc, so a group may be only a fragment of its pathway.

reaction | equation | compartment | EC | gene rule | PMID
Murein D,D-carboxypeptidase (murein5p3p) (periplasm) | H2O + Two linked disacharide pentapeptide and tripeptide murein units (uncrosslinked, middle of chain) => D-Alanine + Two linked disacharide tetrapeptide and tripeptide murein units (uncrosslinked, middle of chain) | periplasm | 3.4.16.4 | WP_085467692.1 or WP_085467730.1 | -
Murein polymerizing transglycosylase | 2 Undecaprenyl-diphospho-N-acetylmuramoyl-(N-acetylglucosamine)-L-ala-D-glu-meso-2,6-diaminopimeloyl-D-ala-D-ala [cytosol] => 2 H+ [cytosol] + 2 Undecaprenyl diphosphate [cytosol] + Two linked disacharide pentapeptide murein units (uncrosslinked, middle of chain) [periplasm] | several | - | WP_085463352.1 or WP_085465563.1 or WP_085465828.1 or WP_085465908.1 or (WP_085463740.1 and WP_085465908.1) | -
Murein crosslinking transpeptidase 1A:(A2pm->D-ala) (periplasm) | Two linked disacharide pentapeptide murein units (uncrosslinked, middle of chain) => D-Alanine + Two disacharide linked murein units, pentapeptide crosslinked tetrapeptide (A2pm->D-ala) (middle of chain) | periplasm | - | - | -
Murein D,D-carboxypeptidase (murein5px4p) (periplasm) | H2O + Two disacharide linked murein units, pentapeptide crosslinked tetrapeptide (A2pm->D-ala) (middle of chain) => D-Alanine + Two disacharide linked murein units, tetrapeptide corsslinked tetrapeptide (A2pm->D-ala) (middle of chain) | periplasm | 3.4.16.4 | WP_085467692.1 or WP_085467730.1 | -
Murein crosslinking transpeptidase 1B:(A2pm->A2pm) (periplasm) | Two linked disacharide pentapeptide murein units (uncrosslinked, middle of chain) => D-Alanyl-D-alanine + Two disacharide linked murein units, pentapeptide corsslinked tripeptide (A2pm->A2pm) (middle of chain) | periplasm | - | - | -
Murein L,D-carboxypeptidase (murein5px3p) (periplasm) | H2O + Two disacharide linked murein units, pentapeptide corsslinked tripeptide (A2pm->A2pm) (middle of chain) => D-Alanyl-D-alanine + Two disacharide linked murein units, tripeptide crosslinked tripeptide (A2pm->A2pm) (middle of chain) | periplasm | 3.4.17.13 | - | -
Murein D,D-carboxypeptidase (murein5p5p) (periplasm) | H2O + Two linked disacharide pentapeptide murein units (uncrosslinked, middle of chain) => D-Alanine + Two linked disacharide pentapeptide and tetrapeptide murein units (uncrosslinked, middle of chain) | periplasm | 3.4.16.4 | WP_085467692.1 or WP_085467730.1 | -
Murein D,D-carboxypeptidase (murein5p4p) (periplasm) | H2O + Two linked disacharide pentapeptide and tetrapeptide murein units (uncrosslinked, middle of chain) => D-Alanine + Two linked disacharide tetrapeptide murein units (uncrosslinked, middle of chain) | periplasm | 3.4.16.4 | WP_085467692.1 or WP_085467730.1 | -
Murein polymerizing transglycosylase 2 (three linked units) | Undecaprenyl-diphospho-N-acetylmuramoyl-(N-acetylglucosamine)-L-ala-D-glu-meso-2,6-diaminopimeloyl-D-ala-D-ala [cytosol] + Two linked disacharide pentapeptide murein units (uncrosslinked, middle of chain) [periplasm] => H+ [cytosol] + Undecaprenyl diphosphate [cytosol] + Three linked disacharide pentapeptide murein units (uncrosslinked, middle of chain) [periplasm] | several | - | WP_085465908.1 or WP_085467386.1 or (WP_085463740.1 and WP_085465908.1) | -
Murein crosslinking transpeptidase 1A:(A2pm->D-ala) (periplasm) | Three linked disacharide pentapeptide murein units (uncrosslinked, middle of chain) => 2 D-Alanine + Three disacharide linked murein units (pentapeptide crosslinked tetrapeptide (A2pm->D-ala) tetrapeptide corsslinked tetrapeptide (A2pm->D-ala)) (middle of chain) | periplasm | - | - | -
Murein D,D-carboxypeptidase (murein5px4px4p) (periplasm) | H2O + Three disacharide linked murein units (pentapeptide crosslinked tetrapeptide (A2pm->D-ala) tetrapeptide corsslinked tetrapeptide (A2pm->D-ala)) (middle of chain) => D-Alanine + Three disacharide linked murein units (tetrapeptide crosslinked tetrapeptide (A2pm->D-ala) & tetrapeptide corsslinked tetrapeptide (A2pm->D-ala)) (middle of chain) | periplasm | 3.4.16.4 | WP_085467692.1 or WP_085467730.1 | -